Organism: Nonlabens xylanidelens. Proteins placed by automatic annotation (unreviewed entries).

Sub-pathway: FAD from FMN
Step 1 of 1: FAD synthase (EC 2.7.7.2); riboflavin kinase (EC 2.7.1.26). Genes: LY01_00157 (A0A2S6IQ57)
  FMN + ATP + H(+) = FAD + diphosphate [RHEA:17237]
  riboflavin + ATP = FMN + ADP + H(+) [RHEA:14357]

Pathway: FAD biosynthesis (cofactor biosynthesis) in Nonlabens xylanidelens.
